TRNA-queuosine biosynthesis in Companilactobacillus allii

Class: tRNA modification. Proteins placed by automatic annotation (unreviewed entries).

Member: tRNA-guanosine(34) preQ1 transglycosylase (EC 2.4.2.29). Genes: tgt (BTM29_00175, A0A1P8PZS1)
  7-aminomethyl-7-carbaguanine + guanosine(34) in tRNA = 7-aminomethyl-7-carbaguanosine(34) in tRNA + guanine [RHEA:24104]
Member: S-adenosylmethionine:tRNA ribosyltransferase-isomerase (EC 2.4.99.17). Genes: queA (BTM29_00180, A0A1P8PZL4)
  7-aminomethyl-7-carbaguanosine(34) in tRNA + S-adenosyl-L-methionine = epoxyqueuosine(34) in tRNA + adenine + L-methionine + 2 H(+) [RHEA:32155]
